TCA cycle in Corynebacterium flavescens OJ8
Subsystem of EMBL GEMs Corynebacterium flavescens OJ8, a genome-scale metabolic model of Corynebacterium flavescens OJ8. It holds 3 reactions and 3 genes.
The model file names no subsystems; reactions are grouped by the subsystem or pathway that their identifiers have in BiGG, VMH, KEGG or MetaCyc, so a group may be only a fragment of its pathway.

1. Pyruvate carboxylase (PC), EC 6.4.1.1
   ATP + Bicarbonate + Pyruvate -> ADP + H+ + Oxaloacetate + Phosphate  (cytosol)
   Genes: CFLV_RS02880 [WP_075729240_1] or WP_084559157.1

2. Pyruvate dehydrogenase (dihydrolipoamide dehydrogenase) reversible (PDHcr), EC 1.8.1.4
   NAD+ + Dihydrolipoamide -> H+ + NADH + Lipoamide  (cytosol)
   Genes: lpdA [WP_075729019_1] or lpdA [WP_075730541_1]

3. Oxoglutarate dehydrogenase (lipoamide) (AKGDa), EC 1.2.4.2
   2-Oxoglutarate + H+ + Lipoamide <-> CO2 + S Succinyldihydrolipoamide  (cytosol)